Carbon fixation in photosynthetic organisms - Cajanus cajan (pigeon pea)
KEGG pathway ccaj00710
Organism: Cajanus cajan (pigeon pea) (Eukaryotes > Plants > Eudicots > Pea family)
Derived from the reference map by orthology, which does not show that the pathway is active here.
Class: Metabolism > Energy metabolism

[Reductive pentose phosphate cycle (Calvin cycle) (module M00165, complete in this genome)]
1. CO2 + D-Ribulose 1,5-bisphosphate => 3-Phospho-D-glycerate. D-Ribulose 1,5-bisphosphate + CO2 + H2O <=> 2 3-Phospho-D-glycerate (R00024, EC 4.1.1.39). Catalysed by ribulose-bisphosphate carboxylase large chain: rbcL (29293612); ribulose-bisphosphate carboxylase small chain: 109804839, 109808049, 109809089.
2. 3-Phospho-D-glycerate => 3-Phospho-D-glyceroyl phosphate. ATP + 3-Phospho-D-glycerate <=> ADP + 3-Phospho-D-glyceroyl phosphate (R01512, EC 2.7.2.3). Catalysed by phosphoglycerate kinase: 109792930, 109792931, 109813257.
3. 3-Phospho-D-glyceroyl phosphate => D-Glyceraldehyde 3-phosphate. D-Glyceraldehyde 3-phosphate + Orthophosphate + NAD+ <=> 3-Phospho-D-glyceroyl phosphate + NADH + H+ (R01061, EC 1.2.1.12). Catalysed by glyceraldehyde 3-phosphate dehydrogenase (phosphorylating): 109791482, 109796030, 109796067, 109796068, 109797918, 109809239, 109810086. Alternatively: D-Glyceraldehyde 3-phosphate + Orthophosphate + NADP+ <=> 3-Phospho-D-glyceroyl phosphate + NADPH + H+ (R01063, EC 1.2.1.13). Catalysed by glyceraldehyde-3-phosphate dehydrogenase (NADP+) (phosphorylating): 109791812, GAPB (109802348).
4. D-Glyceraldehyde 3-phosphate <=> Glycerone phosphate (R01015, EC 5.3.1.1). Catalysed by triosephosphate isomerase (TIM): TIM (109797724), TPI (109806686).
5. D-Glyceraldehyde 3-phosphate + Glycerone phosphate => D-Fructose 1,6-bisphosphate. D-Fructose 1,6-bisphosphate <=> Glycerone phosphate + D-Glyceraldehyde 3-phosphate (R01068, EC 4.1.2.13). Catalysed by fructose-bisphosphate aldolase, class I: PDE345 (109788498), 109790705, 109796970, 109798517, 109801978, 109805018, 109808965, 109818034.
6. D-Fructose 1,6-bisphosphate => D-Fructose 6-phosphate. D-Fructose 1,6-bisphosphate + H2O <=> D-Fructose 6-phosphate + Orthophosphate (R00762, EC 3.1.3.11). Catalysed by fructose-1,6-bisphosphatase I: 109803600, 109805066, 109812546, HCEF1 (109814870), 109817292.
7. D-Fructose 6-phosphate + D-Glyceraldehyde 3-phosphate <=> D-Erythrose 4-phosphate + D-Xylulose 5-phosphate (R01067, EC 2.2.1.1). Catalysed by transketolase: 109795928, 109815128.
8. D-Erythrose 4-phosphate + Glycerone phosphate => Sedoheptulose 1,7-bisphosphate. Sedoheptulose 1,7-bisphosphate <=> Glycerone phosphate + D-Erythrose 4-phosphate (R01829, EC 4.1.2.13). Catalysed by fructose-bisphosphate aldolase, class I: PDE345, 109790705, 109796970, 109798517, 109801978, 109805018, 109808965, 109818034.
9. From the product of step 7: D-Erythrose 4-phosphate + D-Fructose 6-phosphate => Sedoheptulose 7-phosphate + D-Glyceraldehyde 3-phosphate. Sedoheptulose 7-phosphate + D-Glyceraldehyde 3-phosphate <=> D-Erythrose 4-phosphate + D-Fructose 6-phosphate (R08575, EC 2.2.1.2). Catalysed by transaldolase: TRA2 (109802280), 109807827, 109813681.
10. From the product of step 8: Sedoheptulose 1,7-bisphosphate => Sedoheptulose 7-phosphate. Sedoheptulose 1,7-bisphosphate + H2O <=> Sedoheptulose 7-phosphate + Orthophosphate (R01845, EC 3.1.3.37). Catalysed by sedoheptulose-bisphosphatase: SBPASE (109796066).
11. Sedoheptulose 7-phosphate + D-Glyceraldehyde 3-phosphate <=> D-Ribose 5-phosphate + D-Xylulose 5-phosphate (R01641, EC 2.2.1.1). Catalysed by transketolase: 109795928, 109815128.
12. D-Ribose 5-phosphate <=> D-Ribulose 5-phosphate (R01056, EC 5.3.1.6). Catalysed by ribose 5-phosphate isomerase A: RPI2 (109795167), EMB3119 (109795838), 109804557.
13. From the product of step 11: D-Xylulose 5-phosphate => D-Ribulose 5-phosphate. D-Ribulose 5-phosphate <=> D-Xylulose 5-phosphate (R01529, EC 5.1.3.1). Catalysed by ribulose-phosphate 3-epimerase: RPE (109807605), 109817121, 109817122, 109817125.
14. D-Ribulose 5-phosphate => D-Ribulose 1,5-bisphosphate. ATP + D-Ribulose 5-phosphate <=> ADP + D-Ribulose 1,5-bisphosphate (R01523, EC 2.7.1.19). Catalysed by phosphoribulokinase: PRK (109808802).

[C4-dicarboxylic acid cycle, NAD - malic enzyme type (module M00171, complete in this genome)]
1. Phosphoenolpyruvate => Oxaloacetate. Orthophosphate + Oxaloacetate <=> H2O + Phosphoenolpyruvate + CO2 (R00345, EC 4.1.1.31). Catalysed by phosphoenolpyruvate carboxylase: PPC4 (109792814), 109805576, 109810364, 109810580, 109811930, 109815935.
2. Oxaloacetate <=> L-Aspartate. L-Aspartate + 2-Oxoglutarate <=> Oxaloacetate + L-Glutamate (R00355, EC 2.6.1.1). Catalysed by aspartate aminotransferase, cytoplasmic: ASP3 (109800915); aspartate aminotransferase, mitochondrial: ASP1 (109799344), 109814125.
3. L-Aspartate <=> Oxaloacetate. Reaction R00355 (ASP3, ASP1, 109814125), as in step 2 of module M00171.
4. Oxaloacetate => (S)-Malate. (S)-Malate + NAD+ <=> Oxaloacetate + NADH + H+ (R00342, EC 1.1.1.37). Catalysed by malate dehydrogenase: 109788860, 109805010; malate dehydrogenase: 109801047, MMDH1 (109805832), MDH (109809274), 109809827.
5. (S)-Malate => Pyruvate. (S)-Malate + NAD+ <=> Pyruvate + CO2 + NADH + H+ (R00214, EC 1.1.1.39). Catalysed by malate dehydrogenase (decarboxylating): 109797379, 109803053, NAD-ME1 (109808017).
6. Pyruvate <=> L-Alanine. L-Alanine + 2-Oxoglutarate <=> Pyruvate + L-Glutamate (R00258, EC 2.6.1.2). Catalysed by alanine transaminase: 109817508; glutamate--glyoxylate aminotransferase: AOAT2 (109800924).
7. L-Alanine <=> Pyruvate. Reaction R00258 (109817508, AOAT2), as in step 6 of module M00171.
8. Pyruvate => Phosphoenolpyruvate. ATP + Pyruvate + Orthophosphate <=> AMP + Phosphoenolpyruvate + Diphosphate (R00206, EC 2.7.9.1). Catalysed by pyruvate, orthophosphate dikinase: PPDK (109807808).

[C4-dicarboxylic acid cycle, NADP - malic enzyme type (module M00172, complete in this genome)]
1. Phosphoenolpyruvate => Oxaloacetate. Reaction R00345 (PPC4, 109805576, 109810364, 109810580, 109811930, 109815935), as in step 1 of module M00171.
2. Oxaloacetate => (S)-Malate. (S)-Malate + NADP+ <=> Oxaloacetate + NADPH + H+ (R00343, EC 1.1.1.82). Catalysed by malate dehydrogenase (NADP+): 109805341.
3. (S)-Malate <=> Pyruvate + CO2. (S)-Malate + NADP+ <=> Pyruvate + CO2 + NADPH + H+ (R00216, EC 1.1.1.40). Catalysed by malate dehydrogenase (oxaloacetate-decarboxylating)(NADP+): 109790274, 109803677, 109808063, 109809804, 109818045.
4. Pyruvate => Phosphoenolpyruvate. Reaction R00206 (PPDK), as in step 8 of module M00171.

[Further reactions]
- Oxaloacetate => Phosphoenolpyruvate. ATP + Oxaloacetate <=> ADP + Phosphoenolpyruvate + CO2 (R00341, EC 4.1.1.49). Catalysed by phosphoenolpyruvate carboxykinase (ATP): PCK1 (109801060), 109806401.

[Modules complete in this genome]
- C4-dicarboxylic acid cycle, phosphoenolpyruvate carboxykinase type (M00170)
- C4-dicarboxylic acid cycle, NAD - malic enzyme type (M00171)
- C4-dicarboxylic acid cycle, NADP - malic enzyme type (M00172)
- CAM (Crassulacean acid metabolism), dark (M00168)
- Reductive pentose phosphate cycle (Calvin cycle) (M00165)
- CAM (Crassulacean acid metabolism), light (M00169)
